Ectoine biosynthesis in Seinonella peptonophila

Class: Amine and polyamine biosynthesis. Proteins placed by automatic annotation (unreviewed entries).

Sub-pathway: L-ectoine from L-aspartate 4-semialdehyde
Step 1 of 3: diaminobutyrate--2-oxoglutarate transaminase (EC 2.6.1.76). Genes: SAMN05444392_102145 (A0A1M4V314)
  L-2,4-diaminobutanoate + 2-oxoglutarate = L-aspartate 4-semialdehyde + L-glutamate [RHEA:11160]
